Coenzyme A biosynthesis in Eikenella corrodens CC92I

Class: Cofactor biosynthesis. Proteins placed by automatic annotation (unreviewed entries).

Sub-pathway: CoA from (R)-pantothenate
Step 1 of 5: pantothenate kinase (EC 2.7.1.33); biotin--[biotin carboxyl-carrier protein] ligase (EC 6.3.4.15). Genes: coaX (HMPREF1177_01647, V7IA01)
  (R)-pantothenate + ATP = (R)-4'-phosphopantothenate + ADP + H(+) [RHEA:16373]
  biotin + L-lysyl-[protein] + ATP = N(6)-biotinyl-L-lysyl-[protein] + AMP + diphosphate + H(+) [RHEA:11756]
Step 3 of 5: phosphopantothenoylcysteine decarboxylase (EC 4.1.1.36); phosphopantothenate--cysteine ligase (CTP) (EC 6.3.2.5). Genes: coaBC (HMPREF1177_01807, V7ICA2)
  N-[(R)-4-phosphopantothenoyl]-L-cysteine + H(+) = (R)-4'-phosphopantetheine + CO2 [RHEA:16793]
  (R)-4'-phosphopantothenate + L-cysteine + CTP = N-[(R)-4-phosphopantothenoyl]-L-cysteine + CMP + diphosphate + H(+) [RHEA:19397]
Step 4 of 5: pantetheine-phosphate adenylyltransferase (EC 2.7.7.3). Genes: coaD (HMPREF1177_01777, V7ICC8)
  (R)-4'-phosphopantetheine + ATP + H(+) = 3'-dephospho-CoA + diphosphate [RHEA:19801]
Step 5 of 5: dephospho-CoA kinase (EC 2.7.1.24). Genes: coaE (HMPREF1177_01793, V7IDN4)
  3'-dephospho-CoA + ATP = ADP + CoA + H(+) [RHEA:18245]
